Retinol metabolism in Sciurus vulgaris

Class: Cofactor metabolism. Proteins placed by automatic annotation (unreviewed entries).

Member: NADP-retinol dehydrogenase (EC 1.1.1.300). Genes: RDH10 (A0A8D2CKK5)
  all-trans-retinol + NADP(+) = all-trans-retinal + NADPH + H(+) [RHEA:25033]
Member: hydroperoxy icosatetraenoate dehydratase (EC 4.2.1.152). Genes: ENSSVLG00005012875.1 (A0A8D2CY40)
  all-trans-retinol + reduced [NADPH--hemoprotein reductase] + O2 = all-trans-retinal + oxidized [NADPH--hemoprotein reductase] + 2 H2O + H(+) [RHEA:42092]
  estrone + reduced [NADPH--hemoprotein reductase] + O2 = 2-hydroxyestrone + oxidized [NADPH--hemoprotein reductase] + H2O + H(+) [RHEA:47208]
  17beta-estradiol + reduced [NADPH--hemoprotein reductase] + O2 = 2-hydroxy-17beta-estradiol + oxidized [NADPH--hemoprotein reductase] + H2O + H(+) [RHEA:47212]
  estrone + reduced [NADPH--hemoprotein reductase] + O2 = 4-hydroxyestrone + oxidized [NADPH--hemoprotein reductase] + H2O + H(+) [RHEA:47292]
  17beta-estradiol + reduced [NADPH--hemoprotein reductase] + O2 = 4-hydroxy-17beta-estradiol + oxidized [NADPH--hemoprotein reductase] + H2O + H(+) [RHEA:47280]
  (5Z,8Z,11Z,14Z)-eicosatetraenoate + reduced [NADPH--hemoprotein reductase] + O2 = (14R,15S)-epoxy-(5Z,8Z,11Z)-eicosatrienoate + oxidized [NADPH--hemoprotein reductase] + H2O + H(+) [RHEA:49860]
  (4Z,7Z,10Z,13Z,16Z,19Z)-docosahexaenoate + reduced [NADPH--hemoprotein reductase] + O2 = (19R,20S)-epoxy-(4Z,7Z,10Z,13Z,16Z)-docosapentaenoate + oxidized [NADPH--hemoprotein reductase] + H2O + H(+) [RHEA:52120]
  all-trans-retinal + reduced [NADPH--hemoprotein reductase] + O2 = all-trans-retinoate + oxidized [NADPH--hemoprotein reductase] + H2O + 2 H(+) [RHEA:42088]
  (13S)-hydroperoxy-(9Z,11E)-octadecadienoate = 13-oxo-(9Z,11E)-octadecadienoate + H2O [RHEA:48716]
  (12S)-hydroperoxy-(5Z,8Z,10E,14Z)-eicosatetraenoate = 12-oxo-(5Z,8Z,10E,14Z)-eicosatetraenoate + H2O [RHEA:37947]
  (15S)-hydroperoxy-(5Z,8Z,11Z,13E)-eicosatetraenoate = 15-oxo-(5Z,8Z,11Z,13E)-eicosatetraenoate + H2O [RHEA:48636]
  (5S)-hydroperoxy-(6E,8Z,11Z,14Z)-eicosatetraenoate = 5-oxo-(6E,8Z,11Z,14Z)-eicosatetraenoate + H2O [RHEA:48632]
  (5Z,8Z,11Z,14Z,17Z)-eicosapentaenoate + reduced [NADPH--hemoprotein reductase] + O2 = (17R,18S)-epoxy-(5Z,8Z,11Z,14Z)-eicosatetraenoate + oxidized [NADPH--hemoprotein reductase] + H2O + H(+) [RHEA:39779]
  (5Z,8Z,11Z,14Z)-eicosatetraenoate + reduced [NADPH--hemoprotein reductase] + O2 = 19-hydroxy-(5Z,8Z,11Z,14Z)-eicosatetraenoate + oxidized [NADPH--hemoprotein reductase] + H2O + H(+) [RHEA:39759]
Member: hydroperoxy icosatetraenoate dehydratase (EC 4.2.1.152). Genes: CYP1A2 (A0A8D2DA18)
  all-trans-retinol + reduced [NADPH--hemoprotein reductase] + O2 = all-trans-retinal + oxidized [NADPH--hemoprotein reductase] + 2 H2O + H(+) [RHEA:42092]
  estrone + reduced [NADPH--hemoprotein reductase] + O2 = 2-hydroxyestrone + oxidized [NADPH--hemoprotein reductase] + H2O + H(+) [RHEA:47208]
  17beta-estradiol + reduced [NADPH--hemoprotein reductase] + O2 = 2-hydroxy-17beta-estradiol + oxidized [NADPH--hemoprotein reductase] + H2O + H(+) [RHEA:47212]
  estrone + reduced [NADPH--hemoprotein reductase] + O2 = 4-hydroxyestrone + oxidized [NADPH--hemoprotein reductase] + H2O + H(+) [RHEA:47292]
  17beta-estradiol + reduced [NADPH--hemoprotein reductase] + O2 = 4-hydroxy-17beta-estradiol + oxidized [NADPH--hemoprotein reductase] + H2O + H(+) [RHEA:47280]
  (4Z,7Z,10Z,13Z,16Z,19Z)-docosahexaenoate + reduced [NADPH--hemoprotein reductase] + O2 = (19R,20S)-epoxy-(4Z,7Z,10Z,13Z,16Z)-docosapentaenoate + oxidized [NADPH--hemoprotein reductase] + H2O + H(+) [RHEA:52120]
  (5Z,8Z,11Z,14Z)-eicosatetraenoate + reduced [NADPH--hemoprotein reductase] + O2 = (14R,15S)-epoxy-(5Z,8Z,11Z)-eicosatrienoate + oxidized [NADPH--hemoprotein reductase] + H2O + H(+) [RHEA:49860]
  all-trans-retinal + reduced [NADPH--hemoprotein reductase] + O2 = all-trans-retinoate + oxidized [NADPH--hemoprotein reductase] + H2O + 2 H(+) [RHEA:42088]
  (15S)-hydroperoxy-(5Z,8Z,11Z,13E)-eicosatetraenoate = 15-oxo-(5Z,8Z,11Z,13E)-eicosatetraenoate + H2O [RHEA:48636]
  (12S)-hydroperoxy-(5Z,8Z,10E,14Z)-eicosatetraenoate = 12-oxo-(5Z,8Z,10E,14Z)-eicosatetraenoate + H2O [RHEA:37947]
  (13S)-hydroperoxy-(9Z,11E)-octadecadienoate = 13-oxo-(9Z,11E)-octadecadienoate + H2O [RHEA:48716]
  (5S)-hydroperoxy-(6E,8Z,11Z,14Z)-eicosatetraenoate = 5-oxo-(6E,8Z,11Z,14Z)-eicosatetraenoate + H2O [RHEA:48632]
  (5Z,8Z,11Z,14Z,17Z)-eicosapentaenoate + reduced [NADPH--hemoprotein reductase] + O2 = (17R,18S)-epoxy-(5Z,8Z,11Z,14Z)-eicosatetraenoate + oxidized [NADPH--hemoprotein reductase] + H2O + H(+) [RHEA:39779]
  (5Z,8Z,11Z,14Z)-eicosatetraenoate + reduced [NADPH--hemoprotein reductase] + O2 = 19-hydroxy-(5Z,8Z,11Z,14Z)-eicosatetraenoate + oxidized [NADPH--hemoprotein reductase] + H2O + H(+) [RHEA:39759]
Member: hydroperoxy icosatetraenoate dehydratase (EC 4.2.1.152). Genes: CYP1A1 (A0A8D2DBA1)
  all-trans-retinol + reduced [NADPH--hemoprotein reductase] + O2 = all-trans-retinal + oxidized [NADPH--hemoprotein reductase] + 2 H2O + H(+) [RHEA:42092]
  17beta-estradiol + reduced [NADPH--hemoprotein reductase] + O2 = 2-hydroxy-17beta-estradiol + oxidized [NADPH--hemoprotein reductase] + H2O + H(+) [RHEA:47212]
  estrone + reduced [NADPH--hemoprotein reductase] + O2 = 2-hydroxyestrone + oxidized [NADPH--hemoprotein reductase] + H2O + H(+) [RHEA:47208]
  estrone + reduced [NADPH--hemoprotein reductase] + O2 = 4-hydroxyestrone + oxidized [NADPH--hemoprotein reductase] + H2O + H(+) [RHEA:47292]
  17beta-estradiol + reduced [NADPH--hemoprotein reductase] + O2 = 4-hydroxy-17beta-estradiol + oxidized [NADPH--hemoprotein reductase] + H2O + H(+) [RHEA:47280]
  (4Z,7Z,10Z,13Z,16Z,19Z)-docosahexaenoate + reduced [NADPH--hemoprotein reductase] + O2 = (19R,20S)-epoxy-(4Z,7Z,10Z,13Z,16Z)-docosapentaenoate + oxidized [NADPH--hemoprotein reductase] + H2O + H(+) [RHEA:52120]
  (5Z,8Z,11Z,14Z)-eicosatetraenoate + reduced [NADPH--hemoprotein reductase] + O2 = (14R,15S)-epoxy-(5Z,8Z,11Z)-eicosatrienoate + oxidized [NADPH--hemoprotein reductase] + H2O + H(+) [RHEA:49860]
  all-trans-retinal + reduced [NADPH--hemoprotein reductase] + O2 = all-trans-retinoate + oxidized [NADPH--hemoprotein reductase] + H2O + 2 H(+) [RHEA:42088]
  (5S)-hydroperoxy-(6E,8Z,11Z,14Z)-eicosatetraenoate = 5-oxo-(6E,8Z,11Z,14Z)-eicosatetraenoate + H2O [RHEA:48632]
  (13S)-hydroperoxy-(9Z,11E)-octadecadienoate = 13-oxo-(9Z,11E)-octadecadienoate + H2O [RHEA:48716]
  (12S)-hydroperoxy-(5Z,8Z,10E,14Z)-eicosatetraenoate = 12-oxo-(5Z,8Z,10E,14Z)-eicosatetraenoate + H2O [RHEA:37947]
  (15S)-hydroperoxy-(5Z,8Z,11Z,13E)-eicosatetraenoate = 15-oxo-(5Z,8Z,11Z,13E)-eicosatetraenoate + H2O [RHEA:48636]
  (5Z,8Z,11Z,14Z,17Z)-eicosapentaenoate + reduced [NADPH--hemoprotein reductase] + O2 = (17R,18S)-epoxy-(5Z,8Z,11Z,14Z)-eicosatetraenoate + oxidized [NADPH--hemoprotein reductase] + H2O + H(+) [RHEA:39779]
  (5Z,8Z,11Z,14Z)-eicosatetraenoate + reduced [NADPH--hemoprotein reductase] + O2 = 19-hydroxy-(5Z,8Z,11Z,14Z)-eicosatetraenoate + oxidized [NADPH--hemoprotein reductase] + H2O + H(+) [RHEA:39759]
Member: hydroperoxy icosatetraenoate dehydratase (EC 4.2.1.152). Genes: ENSSVLG00005012875.1 (A0A8D2CXB1)
  all-trans-retinol + reduced [NADPH--hemoprotein reductase] + O2 = all-trans-retinal + oxidized [NADPH--hemoprotein reductase] + 2 H2O + H(+) [RHEA:42092]
  17beta-estradiol + reduced [NADPH--hemoprotein reductase] + O2 = 2-hydroxy-17beta-estradiol + oxidized [NADPH--hemoprotein reductase] + H2O + H(+) [RHEA:47212]
  estrone + reduced [NADPH--hemoprotein reductase] + O2 = 4-hydroxyestrone + oxidized [NADPH--hemoprotein reductase] + H2O + H(+) [RHEA:47292]
  estrone + reduced [NADPH--hemoprotein reductase] + O2 = 2-hydroxyestrone + oxidized [NADPH--hemoprotein reductase] + H2O + H(+) [RHEA:47208]
  (5Z,8Z,11Z,14Z)-eicosatetraenoate + reduced [NADPH--hemoprotein reductase] + O2 = (14R,15S)-epoxy-(5Z,8Z,11Z)-eicosatrienoate + oxidized [NADPH--hemoprotein reductase] + H2O + H(+) [RHEA:49860]
  (4Z,7Z,10Z,13Z,16Z,19Z)-docosahexaenoate + reduced [NADPH--hemoprotein reductase] + O2 = (19R,20S)-epoxy-(4Z,7Z,10Z,13Z,16Z)-docosapentaenoate + oxidized [NADPH--hemoprotein reductase] + H2O + H(+) [RHEA:52120]
  17beta-estradiol + reduced [NADPH--hemoprotein reductase] + O2 = 4-hydroxy-17beta-estradiol + oxidized [NADPH--hemoprotein reductase] + H2O + H(+) [RHEA:47280]
  all-trans-retinal + reduced [NADPH--hemoprotein reductase] + O2 = all-trans-retinoate + oxidized [NADPH--hemoprotein reductase] + H2O + 2 H(+) [RHEA:42088]
  (5S)-hydroperoxy-(6E,8Z,11Z,14Z)-eicosatetraenoate = 5-oxo-(6E,8Z,11Z,14Z)-eicosatetraenoate + H2O [RHEA:48632]
  (13S)-hydroperoxy-(9Z,11E)-octadecadienoate = 13-oxo-(9Z,11E)-octadecadienoate + H2O [RHEA:48716]
  (12S)-hydroperoxy-(5Z,8Z,10E,14Z)-eicosatetraenoate = 12-oxo-(5Z,8Z,10E,14Z)-eicosatetraenoate + H2O [RHEA:37947]
  (15S)-hydroperoxy-(5Z,8Z,11Z,13E)-eicosatetraenoate = 15-oxo-(5Z,8Z,11Z,13E)-eicosatetraenoate + H2O [RHEA:48636]
  (5Z,8Z,11Z,14Z,17Z)-eicosapentaenoate + reduced [NADPH--hemoprotein reductase] + O2 = (17R,18S)-epoxy-(5Z,8Z,11Z,14Z)-eicosatetraenoate + oxidized [NADPH--hemoprotein reductase] + H2O + H(+) [RHEA:39779]
  (5Z,8Z,11Z,14Z)-eicosatetraenoate + reduced [NADPH--hemoprotein reductase] + O2 = 19-hydroxy-(5Z,8Z,11Z,14Z)-eicosatetraenoate + oxidized [NADPH--hemoprotein reductase] + H2O + H(+) [RHEA:39759]
Member: hydroperoxy icosatetraenoate dehydratase (EC 4.2.1.152). Genes: CYP1A1 (A0A8D2DBG9)
  all-trans-retinol + reduced [NADPH--hemoprotein reductase] + O2 = all-trans-retinal + oxidized [NADPH--hemoprotein reductase] + 2 H2O + H(+) [RHEA:42092]
  17beta-estradiol + reduced [NADPH--hemoprotein reductase] + O2 = 2-hydroxy-17beta-estradiol + oxidized [NADPH--hemoprotein reductase] + H2O + H(+) [RHEA:47212]
  estrone + reduced [NADPH--hemoprotein reductase] + O2 = 4-hydroxyestrone + oxidized [NADPH--hemoprotein reductase] + H2O + H(+) [RHEA:47292]
  estrone + reduced [NADPH--hemoprotein reductase] + O2 = 2-hydroxyestrone + oxidized [NADPH--hemoprotein reductase] + H2O + H(+) [RHEA:47208]
  (4Z,7Z,10Z,13Z,16Z,19Z)-docosahexaenoate + reduced [NADPH--hemoprotein reductase] + O2 = (19R,20S)-epoxy-(4Z,7Z,10Z,13Z,16Z)-docosapentaenoate + oxidized [NADPH--hemoprotein reductase] + H2O + H(+) [RHEA:52120]
  (5Z,8Z,11Z,14Z)-eicosatetraenoate + reduced [NADPH--hemoprotein reductase] + O2 = (14R,15S)-epoxy-(5Z,8Z,11Z)-eicosatrienoate + oxidized [NADPH--hemoprotein reductase] + H2O + H(+) [RHEA:49860]
  17beta-estradiol + reduced [NADPH--hemoprotein reductase] + O2 = 4-hydroxy-17beta-estradiol + oxidized [NADPH--hemoprotein reductase] + H2O + H(+) [RHEA:47280]
  all-trans-retinal + reduced [NADPH--hemoprotein reductase] + O2 = all-trans-retinoate + oxidized [NADPH--hemoprotein reductase] + H2O + 2 H(+) [RHEA:42088]
  (13S)-hydroperoxy-(9Z,11E)-octadecadienoate = 13-oxo-(9Z,11E)-octadecadienoate + H2O [RHEA:48716]
  (15S)-hydroperoxy-(5Z,8Z,11Z,13E)-eicosatetraenoate = 15-oxo-(5Z,8Z,11Z,13E)-eicosatetraenoate + H2O [RHEA:48636]
  (12S)-hydroperoxy-(5Z,8Z,10E,14Z)-eicosatetraenoate = 12-oxo-(5Z,8Z,10E,14Z)-eicosatetraenoate + H2O [RHEA:37947]
  (5S)-hydroperoxy-(6E,8Z,11Z,14Z)-eicosatetraenoate = 5-oxo-(6E,8Z,11Z,14Z)-eicosatetraenoate + H2O [RHEA:48632]
  (5Z,8Z,11Z,14Z,17Z)-eicosapentaenoate + reduced [NADPH--hemoprotein reductase] + O2 = (17R,18S)-epoxy-(5Z,8Z,11Z,14Z)-eicosatetraenoate + oxidized [NADPH--hemoprotein reductase] + H2O + H(+) [RHEA:39779]
  (5Z,8Z,11Z,14Z)-eicosatetraenoate + reduced [NADPH--hemoprotein reductase] + O2 = 19-hydroxy-(5Z,8Z,11Z,14Z)-eicosatetraenoate + oxidized [NADPH--hemoprotein reductase] + H2O + H(+) [RHEA:39759]
Member: hydroperoxy icosatetraenoate dehydratase (EC 4.2.1.152). Genes: ENSSVLG00005012875.1 (A0A8D2CXD7)
  all-trans-retinol + reduced [NADPH--hemoprotein reductase] + O2 = all-trans-retinal + oxidized [NADPH--hemoprotein reductase] + 2 H2O + H(+) [RHEA:42092]
  estrone + reduced [NADPH--hemoprotein reductase] + O2 = 4-hydroxyestrone + oxidized [NADPH--hemoprotein reductase] + H2O + H(+) [RHEA:47292]
  estrone + reduced [NADPH--hemoprotein reductase] + O2 = 2-hydroxyestrone + oxidized [NADPH--hemoprotein reductase] + H2O + H(+) [RHEA:47208]
  17beta-estradiol + reduced [NADPH--hemoprotein reductase] + O2 = 2-hydroxy-17beta-estradiol + oxidized [NADPH--hemoprotein reductase] + H2O + H(+) [RHEA:47212]
  (5Z,8Z,11Z,14Z)-eicosatetraenoate + reduced [NADPH--hemoprotein reductase] + O2 = (14R,15S)-epoxy-(5Z,8Z,11Z)-eicosatrienoate + oxidized [NADPH--hemoprotein reductase] + H2O + H(+) [RHEA:49860]
  (4Z,7Z,10Z,13Z,16Z,19Z)-docosahexaenoate + reduced [NADPH--hemoprotein reductase] + O2 = (19R,20S)-epoxy-(4Z,7Z,10Z,13Z,16Z)-docosapentaenoate + oxidized [NADPH--hemoprotein reductase] + H2O + H(+) [RHEA:52120]
  17beta-estradiol + reduced [NADPH--hemoprotein reductase] + O2 = 4-hydroxy-17beta-estradiol + oxidized [NADPH--hemoprotein reductase] + H2O + H(+) [RHEA:47280]
  all-trans-retinal + reduced [NADPH--hemoprotein reductase] + O2 = all-trans-retinoate + oxidized [NADPH--hemoprotein reductase] + H2O + 2 H(+) [RHEA:42088]
  (5S)-hydroperoxy-(6E,8Z,11Z,14Z)-eicosatetraenoate = 5-oxo-(6E,8Z,11Z,14Z)-eicosatetraenoate + H2O [RHEA:48632]
  (12S)-hydroperoxy-(5Z,8Z,10E,14Z)-eicosatetraenoate = 12-oxo-(5Z,8Z,10E,14Z)-eicosatetraenoate + H2O [RHEA:37947]
  (13S)-hydroperoxy-(9Z,11E)-octadecadienoate = 13-oxo-(9Z,11E)-octadecadienoate + H2O [RHEA:48716]
  (15S)-hydroperoxy-(5Z,8Z,11Z,13E)-eicosatetraenoate = 15-oxo-(5Z,8Z,11Z,13E)-eicosatetraenoate + H2O [RHEA:48636]
  (5Z,8Z,11Z,14Z,17Z)-eicosapentaenoate + reduced [NADPH--hemoprotein reductase] + O2 = (17R,18S)-epoxy-(5Z,8Z,11Z,14Z)-eicosatetraenoate + oxidized [NADPH--hemoprotein reductase] + H2O + H(+) [RHEA:39779]
  (5Z,8Z,11Z,14Z)-eicosatetraenoate + reduced [NADPH--hemoprotein reductase] + O2 = 19-hydroxy-(5Z,8Z,11Z,14Z)-eicosatetraenoate + oxidized [NADPH--hemoprotein reductase] + H2O + H(+) [RHEA:39759]
Member: hydroperoxy icosatetraenoate dehydratase (EC 4.2.1.152). Genes: ENSSVLG00005012875.1 (A0A8D2CXM1)
  all-trans-retinol + reduced [NADPH--hemoprotein reductase] + O2 = all-trans-retinal + oxidized [NADPH--hemoprotein reductase] + 2 H2O + H(+) [RHEA:42092]
  estrone + reduced [NADPH--hemoprotein reductase] + O2 = 4-hydroxyestrone + oxidized [NADPH--hemoprotein reductase] + H2O + H(+) [RHEA:47292]
  17beta-estradiol + reduced [NADPH--hemoprotein reductase] + O2 = 2-hydroxy-17beta-estradiol + oxidized [NADPH--hemoprotein reductase] + H2O + H(+) [RHEA:47212]
  estrone + reduced [NADPH--hemoprotein reductase] + O2 = 2-hydroxyestrone + oxidized [NADPH--hemoprotein reductase] + H2O + H(+) [RHEA:47208]
  (4Z,7Z,10Z,13Z,16Z,19Z)-docosahexaenoate + reduced [NADPH--hemoprotein reductase] + O2 = (19R,20S)-epoxy-(4Z,7Z,10Z,13Z,16Z)-docosapentaenoate + oxidized [NADPH--hemoprotein reductase] + H2O + H(+) [RHEA:52120]
  (5Z,8Z,11Z,14Z)-eicosatetraenoate + reduced [NADPH--hemoprotein reductase] + O2 = (14R,15S)-epoxy-(5Z,8Z,11Z)-eicosatrienoate + oxidized [NADPH--hemoprotein reductase] + H2O + H(+) [RHEA:49860]
  17beta-estradiol + reduced [NADPH--hemoprotein reductase] + O2 = 4-hydroxy-17beta-estradiol + oxidized [NADPH--hemoprotein reductase] + H2O + H(+) [RHEA:47280]
  all-trans-retinal + reduced [NADPH--hemoprotein reductase] + O2 = all-trans-retinoate + oxidized [NADPH--hemoprotein reductase] + H2O + 2 H(+) [RHEA:42088]
  (13S)-hydroperoxy-(9Z,11E)-octadecadienoate = 13-oxo-(9Z,11E)-octadecadienoate + H2O [RHEA:48716]
  (15S)-hydroperoxy-(5Z,8Z,11Z,13E)-eicosatetraenoate = 15-oxo-(5Z,8Z,11Z,13E)-eicosatetraenoate + H2O [RHEA:48636]
  (12S)-hydroperoxy-(5Z,8Z,10E,14Z)-eicosatetraenoate = 12-oxo-(5Z,8Z,10E,14Z)-eicosatetraenoate + H2O [RHEA:37947]
  (5S)-hydroperoxy-(6E,8Z,11Z,14Z)-eicosatetraenoate = 5-oxo-(6E,8Z,11Z,14Z)-eicosatetraenoate + H2O [RHEA:48632]
  (5Z,8Z,11Z,14Z,17Z)-eicosapentaenoate + reduced [NADPH--hemoprotein reductase] + O2 = (17R,18S)-epoxy-(5Z,8Z,11Z,14Z)-eicosatetraenoate + oxidized [NADPH--hemoprotein reductase] + H2O + H(+) [RHEA:39779]
  (5Z,8Z,11Z,14Z)-eicosatetraenoate + reduced [NADPH--hemoprotein reductase] + O2 = 19-hydroxy-(5Z,8Z,11Z,14Z)-eicosatetraenoate + oxidized [NADPH--hemoprotein reductase] + H2O + H(+) [RHEA:39759]
